Biotin biosynthesis in Euzebya pacifica DY32-46

Genome GCF_003344865.1 (Actinomycetota); 4 of 8 orthologous groups present.

- UbiE, Ubiquinone/menaquinone biosynthesis C-methylase UbiE/MenG (COG2226): DVS28_RS00060 (WP_114589628.1, 274 aa), DVS28_RS01065 (WP_164709763.1, 228 aa), DVS28_RS01095 (WP_164709764.1, 324 aa), DVS28_RS02400 (WP_114590035.1, 351 aa), DVS28_RS03025 (WP_114590140.1, 260 aa), DVS28_RS04400 (WP_114590378.1, 215 aa), DVS28_RS05425 (WP_114590555.1, 274 aa), DVS28_RS08915 (WP_114591141.1, 221 aa), DVS28_RS12010 (WP_216826583.1, 220 aa), DVS28_RS12220 (WP_114591700.1, 203 aa), DVS28_RS14315 (WP_164710541.1, 214 aa), DVS28_RS14880 (WP_216826054.1, 436 aa), DVS28_RS15110 (WP_164710585.1, 217 aa), DVS28_RS18240 (WP_114592734.1, 308 aa), DVS28_RS19505 (WP_216826160.1, 274 aa), DVS28_RS19630 (WP_114592979.1, 232 aa), DVS28_RS21470 (WP_114593289.1, 205 aa), DVS28_RS22170 (WP_114593403.1, 384 aa), DVS28_RS22550 (WP_216826230.1, 243 aa), DVS28_RS23185 (WP_164710929.1, 215 aa), DVS28_RS24545 (WP_216826288.1, 149 aa), DVS28_RS24870 (WP_216826291.1, 180 aa), DVS28_RS28495 (WP_164710605.1, 490 aa)
- CypX, Cytochrome P450 (COG2124; EC 1.14.14.46): DVS28_RS01820 (WP_114589933.1, 435 aa), DVS28_RS07515 (WP_114590914.1, 504 aa), DVS28_RS09735 (WP_164710303.1, 422 aa), DVS28_RS12215 (WP_114591699.1, 418 aa), DVS28_RS20585 (WP_114593139.1, 409 aa), DVS28_RS20905 (WP_114593191.1, 418 aa), DVS28_RS22900 (WP_114593524.1, 542 aa), DVS28_RS23775 (WP_114593674.1, 447 aa)
- BioD, Dethiobiotin synthetase (COG0132; EC 6.3.3.3): DVS28_RS04405 (WP_114590379.1, 186 aa)
- BirA2, Biotin-protein ligase (COG0340; EC 6.3.4.15): DVS28_RS04565 (WP_114590408.1, 257 aa)
Not found in this genome: BioW (COG1424), BioF (COG0156), BioA (COG0161), BioB (COG0502)
